Cholesterol metabolism in Chinchilla lanigera

Class: Steroid metabolism. Proteins placed by automatic annotation (unreviewed entries).

Member: galactosylceramidase (EC 3.2.1.46); glucosylceramidase (EC 3.2.1.45). Genes: GBA1 (A0A8C2V123)
  cholesteryl 3-beta-D-glucoside + H2O = cholesterol + D-glucose [RHEA:11956]
  a beta-D-galactosyl-(1<->1')-N-acylsphing-4-enine + H2O = D-galactose + an N-acylsphing-4-enine [RHEA:14297]
  a beta-D-glucosyl-(1<->1')-N-acylsphing-4-enine + cholesterol = cholesteryl 3-beta-D-glucoside + an N-acylsphing-4-enine [RHEA:58264]
  a beta-D-glucosyl-(1<->1')-N-acylsphing-4-enine + H2O = an N-acylsphing-4-enine + D-glucose [RHEA:13269]
  beta-D-glucosyl-N-(9Z-octadecenoyl)-sphing-4E-enine + cholesterol = N-(9Z-octadecenoyl)-sphing-4-enine + cholesteryl 3-beta-D-glucoside [RHEA:58324]
  a beta-D-galactosyl-(1<->1')-N-acylsphing-4-enine + cholesterol = cholesteryl 3-beta-D-galactoside + an N-acylsphing-4-enine [RHEA:70235]
  1-(beta-D-galactosyl)-N-dodecanoylsphing-4-enine + cholesterol = cholesteryl 3-beta-D-galactoside + N-dodecanoylsphing-4-enine [RHEA:70255]
  beta-D-glucosyl-N-dodecanoylsphing-4-enine + cholesterol = N-dodecanoylsphing-4-enine + cholesteryl 3-beta-D-glucoside [RHEA:70307]
  a beta-D-xylosyl-(1<->1')-N-acylsphing-4-enine + cholesterol = cholesteryl 3-beta-D-xyloside + an N-acylsphing-4-enine [RHEA:70239]
  beta-D-glucosyl-(1<->1)-N-octadecanoylsphing-4-enine + cholesterol = cholesteryl 3-beta-D-glucoside + N-octadecanoylsphing-4-enine [RHEA:70311]
  beta-D-xylosyl-(1<->1')-N-(9Z-octadecenoyl)-sphing-4-enine + cholesterol = cholesteryl 3-beta-D-xyloside + N-(9Z-octadecenoyl)-sphing-4-enine [RHEA:70251]
  beta-D-glucosyl-N-octanoylsphing-4E-enine + cholesterol = N-octanoylsphing-4-enine + cholesteryl 3-beta-D-glucoside [RHEA:70303]
  beta-D-glucosyl-(1<->1')-N-(15Z-tetracosenoyl)-sphing-4-enine + cholesterol = N-(15Z-tetracosenoyl)-sphing-4-enine + cholesteryl 3-beta-D-glucoside [RHEA:70315]
Member: cholesterol monooxygenase (side-chain-cleaving) (EC 1.14.15.6). Genes: CYP11A1 (A0A8C2V8U4)
  (20R,22R)-20,22-dihydroxycholesterol + 2 reduced [adrenodoxin] + O2 + 2 H(+) = 4-methylpentanal + pregnenolone + 2 oxidized [adrenodoxin] + 2 H2O [RHEA:34343]
  6 reduced [adrenodoxin] + cholesterol + 3 O2 + 6 H(+) = 4-methylpentanal + pregnenolone + 6 oxidized [adrenodoxin] + 4 H2O [RHEA:35739]
  2 reduced [adrenodoxin] + cholesterol + O2 + 2 H(+) = (22R)-hydroxycholesterol + 2 oxidized [adrenodoxin] + H2O [RHEA:34335]
  (22R)-hydroxycholesterol + 2 reduced [adrenodoxin] + O2 + 2 H(+) = (20R,22R)-20,22-dihydroxycholesterol + 2 oxidized [adrenodoxin] + H2O [RHEA:34339]
Member: adrenodoxin-NADP(+) reductase (EC 1.18.1.6); ferredoxin--NAD(P)(+) reductase (naphthalene dioxygenase ferredoxin-specific) (EC 1.18.1.7); ferredoxin--NADP(+) reductase (EC 1.18.1.2). Genes: FDXR (A0A8C2UVT1)
  2 reduced [adrenodoxin] + NADP(+) + H(+) = 2 oxidized [adrenodoxin] + NADPH [RHEA:42312]
  2 reduced [2Fe-2S]-[ferredoxin] + NADP(+) + H(+) = 2 oxidized [2Fe-2S]-[ferredoxin] + NADPH [RHEA:20125]
Other members. Genes: STAR (A0A8C2V2V0)
